# Xylene degradation - Microbacterium jiangjiandongii
KEGG pathway mji00622
Organism: Microbacterium jiangjiandongii (Prokaryotes > Bacteria > Actinomycetota > Microbacterium)
Genes are placed on KEGG's reference pathway by orthology. The organism may not use every step.
Only part of this genome's gene assignments is listed here.
Class: Metabolism > Xenobiotics biodegradation and metabolism

Reactions:
- 4-Methylcatechol => 2-Hydroxy-5-methyl-cis,cis-muconic semialdehyde. 4-Methylcatechol + Oxygen <=> 2-Hydroxy-5-methyl-cis,cis-muconic semialdehyde (R05295, EC 1.13.11.2). Catalysed by catechol 2,3-dioxygenase: QNO14_05460.
- 2,3-Dihydroxytoluene => 2-Hydroxy-6-keto-2,4-heptadienoate. 2,3-Dihydroxytoluene + Oxygen <=> 2-Hydroxy-6-keto-2,4-heptadienoate (R04089, EC 1.13.11.2). Catalysed by catechol 2,3-dioxygenase: QNO14_05460.
